Organism: Dioscorea dumetorum
Source: MapMan bin assignment (PLAZA 5.0)

Genes assigned to this bin (1):
- DDU739G0518

MapMan bin: Redox homeostasis > glutathione-based redox regulation > glutathione S-transferase activities > class TCHQD glutathione S-transferase
Identifier: 10.3.3.6
Parent bin: Redox homeostasis > glutathione-based redox regulation > glutathione S-transferase activities
